Prephenate biosynthesis in Pradoshia eiseniae

Class: Metabolic intermediate biosynthesis. Proteins placed by automatic annotation (unreviewed entries).

Sub-pathway: prephenate from chorismate
Step 1 of 1: chorismate mutase (EC 5.4.99.5). Genes: aroH (CYL18_03255, A0A2S7N4J2)
  chorismate = prephenate [RHEA:13897]
